Cell wall organisation > lignin > monolignol conjugation and polymerization
Zoysia japonica ssp. nagirizaki, MapMan bin assignment (PLAZA 5.0)

Identifier: 21.6.2
Parent bin: Cell wall organisation > lignin
Child terms with annotated genes: Cell wall organisation > lignin > monolignol conjugation and polymerization > p-coumaroyl-CoA:monolignol transferase (PMT) (4); Cell wall organisation > lignin > monolignol conjugation and polymerization > lignin laccase (8)

Cell wall organisation > lignin > monolignol conjugation and polymerization > p-coumaroyl-CoA:monolignol transferase (PMT) (4):
Zjn_sc00016.1.g04900.1.sm.mkhc, Zjn_sc00021.1.g00790.1.am.mk, Zjn_sc00129.1.g00530.1.am.mkhc, Zjn_sc00129.1.g00550.1.sm.mkhc

Cell wall organisation > lignin > monolignol conjugation and polymerization > lignin laccase (8):
Zjn_sc00009.1.g07020.1.sm.mk Zjn_sc00012.1.g06270.1.am.mk Zjn_sc00040.1.g04970.1.sm.mk Zjn_sc00040.1.g04960.1.am.mk Zjn_sc00002.1.g06480.1.am.mkhc Zjn_sc00040.1.g05010.1.am.mk Zjn_sc00009.1.g07030.1.am.mk Zjn_sc00025.1.g04100.1.am.mk
